Organism: Paraglaciecola mesophila. Proteins placed by automatic annotation (unreviewed entries).

Member: acyl phosphate:glycerol-3-phosphate acyltransferase (EC 2.3.1.275). Genes: plsY (FX988_01681, A0A857JJH3)
  an acyl phosphate + sn-glycerol 3-phosphate = a 1-acyl-sn-glycero-3-phosphate + phosphate [RHEA:34075]
Member: phosphate acyltransferase (EC 2.3.1.274). Genes: plsX (FX988_00449, A0A857JH31)
  a fatty acyl-[ACP] + phosphate = an acyl phosphate + holo-[ACP] [RHEA:42292]

Pathway: phospholipid metabolism (lipid metabolism) in Paraglaciecola mesophila.
